Pathway: Starch and sucrose metabolism - Candidatus Protochlamydia naegleriophila
KEGG pathway pnl00500
Organism: Candidatus Protochlamydia naegleriophila (Prokaryotes > Bacteria > Chlamydiota > Protochlamydia)
Projected from a reference pathway through KEGG orthologs, so not all of it need apply to this organism.
Class: Metabolism > Carbohydrate metabolism

Trehalose biosynthesis, D-glucose-1P => trehalose (module M00565, complete in this genome)
(1) D-Glucose 1-phosphate => ADP-glucose. ATP + D-Glucose 1-phosphate <=> Diphosphate + ADP-glucose (R00948, EC 2.7.7.27). Catalysed by glucose-1-phosphate adenylyltransferase: glgC (PNK_2292).
(2) ADP-glucose => Amylose. ADP-glucose + Amylose <=> ADP + Amylose (R02421, EC 2.4.1.21). Catalysed by starch synthase: glgA (PNK_1580).
(3) Amylose <=> Starch (R02110, EC 2.4.1.18). Catalysed by 1,4-alpha-glucan branching enzyme: glgB (PNK_0865).
(4) Starch => Maltodextrin. Starch + n H2O <=> (n+1) Maltodextrin (R11261, EC 3.2.1.68). Catalysed by isoamylase: glgX (PNK_0772), PNK_1833.
(5) Maltodextrin <=> 1-alpha-D-[(1->4)-alpha-D-Glucosyl](n-1)-alpha-D-glucopyranoside (R01824, EC 5.4.99.15). Catalysed by (1->4)-alpha-D-glucan 1-alpha-D-glucosylmutase: PNK_1022.
(6) 1-alpha-D-[(1->4)-alpha-D-Glucosyl](n-1)-alpha-D-glucopyranoside => alpha,alpha-Trehalose. 1-alpha-D-[(1->4)-alpha-D-Glucosyl](n-1)-alpha-D-glucopyranoside + H2O <=> alpha,alpha-Trehalose + Maltodextrin (R11256, EC 3.2.1.141). Catalysed by maltooligosyltrehalose trehalohydrolase: PNK_1835.

Further reactions
Starch => D-Glucose 1-phosphate. Starch + Orthophosphate <=> Amylose + D-Glucose 1-phosphate (R02111, EC 2.4.1.1). Catalysed by glycogen phosphorylase: glgP (PNK_2296); 4-alpha-glucanotransferase: malQ (PNK_1376).
D-Glucose => D-Glucose 6-phosphate. ATP + D-Glucose <=> ADP + D-Glucose 6-phosphate (R00299, EC 2.7.1.2). Catalysed by glucokinase: PNK_1119.
D-Glucose 6-phosphate <=> D-Fructose 6-phosphate (R00771, EC 5.3.1.9). Catalysed by glucose-6-phosphate isomerase: pgi (PNK_1530).
alpha-Maltose 1-phosphate => Amylose. alpha-Maltose 1-phosphate + Amylose(n) <=> Orthophosphate + Amylose(n+2) (R09994, EC 2.4.99.16). Catalysed by starch synthase (maltosyl-transferring): PNK_0134.
Cellobiose => D-Glucose. Cellobiose + H2O <=> 2 D-Glucose (R00306, EC 3.2.1.21). Catalysed by beta-glucosidase: bgl (PNK_1555).
Cellodextrin => Cellobiose + D-Glucose. Cellodextrin + (n-2) H2O <=> (n-2) D-Glucose + Cellobiose (R02887, EC 3.2.1.21). Catalysed by beta-glucosidase: bgl.
Starch <=> Dextrin + Maltose (R02112, EC 3.2.1.1). Catalysed by maltose alpha-D-glucosyltransferase / alpha-amylase: PNK_0135.
Maltose <=> alpha,alpha-Trehalose (R01557, EC 5.4.99.16). Catalysed by maltose alpha-D-glucosyltransferase / alpha-amylase: PNK_0135.
Maltose => D-Glucose + Amylose. Amylose + n D-Glucose <=> n Maltose (R05196, EC 2.4.1.25). Catalysed by 4-alpha-glucanotransferase: malQ.
Maltodextrin => Maltose. Maltodextrin + H2O <=> Maltose (R11262, EC 3.2.1.1). Catalysed by maltose alpha-D-glucosyltransferase / alpha-amylase: PNK_0135.
beta-D-Glucoside => D-Glucose. beta-D-Glucoside + H2O <=> D-Glucose + ROH (R03527, EC 3.2.1.21). Catalysed by beta-glucosidase: bgl.

Modules complete in this genome
Trehalose biosynthesis, D-glucose-1P => trehalose (M00565)
Glycogen biosynthesis, glucose-1P => glycogen/starch (M00854)
